L-phenylalanine biosynthesis III (cytosolic, plants)

Organism: Prunus persica
Source: PpersicaCyc enzyme list, placed on PMN pathways by enzyme name (computationally predicted pathway/genome database)

Identifier: PWY-7432
Pathway class: L-phenylalanine Biosynthesis
Evidence in the reference record: computational

Summary (from the reference record of this pathway):
Phenylalanine is one of the three proteinogenic aromatic amino acids produced only in plants and microorganisms which represents a central metabolite to which a major portion (~30%) of the carbon flux from photosynthesis is being directed [PMID 22554242]. Moreover, L-phenylalanine is precursor for a plethora of compounds which have been shown to be involved in plant defense (flavonoids - [PMID 11743081, 22404468]), signaling and protection (isoflavonoids - [PMID 12644640, 20921162]), reproduction (phenylpropanoids and volatiles - [PMID 20035037]) and general plant fitness (e.g. vitamin E - vitamin E biosynthesis (tocopherols); plastoquinone - plastoquinol-9 biosynthesis I; suberin - suberin monomers biosynthesis). The biosynthesis of L-phenylalanine has been known to comprise two major pathways, the pathway in plants via L-arogenate [PMID 20215586, 17726025] and the pathway via 2-oxo-3-phenylpropanoate utilized in microbes [PMID 15753077]. The plant pathway has been claimed to occur exclusively in plastids (reviewed in [PMID 22554242]). However, this all-plastidal paradigm was challenged when a cytosolic aromatic amino acid transaminase (PPY-AT) was detected in Petunia x hybrida which significantly contributed to the cellular L-phenylalanine biosynthesis. The PPY-AT was shown to exhibit an unusual substrate preference for L-tyrosine as amino donor and 2-oxo-3-phenylpropanoate as substrate forming L-phenylalanine and 4-hydroxyphenylpyruvate. Although PPY-AT also could utilize L-glutamate for L-phenylalanine formation the catalytic efficiency was clearly lower. The tyrosine:phenylpyruvate aminotransferase also catalyzed the corresponding reverse reactions with both co-substrates, i.e. 4-hydroxyphenylpyruvate and 2-oxoglutarate, respectively but with considerably less activity. The new cytosolic aromatic amino acid transaminase step was discussed as mediator for the interconnection of L-tyrosine catabolismus and L-phenylalanine anabolismus which will add another level of complexity to L-phenylalanine metabolism in plants [PMID 24270997]. The exactly same forward and reverse reactions were also carried out by a Cucumis melo aromatic amino acid transaminase [PMID 24270997] which had been previously reported to be involved in the formation of L-phenylalanine-derived volatiles in melon [PMID 20065117]. The generated 4-hydroxyphenylpyruvate produced in the forward reaction with 2-oxo-3-phenylpropanoate and L-tyrosine has been proposed to be involved in the formation of homogentisate which in turn for example feeds into vitamin E (tocopherols and tocotrienols) biosynthesis (e.g. vitamin E biosynthesis (tocotrienols)) [PMID 24270997]. The preceding enzymatic step in the pathway converting prephenate to 2-oxo-3-phenylpropanoate catalyzed by prephenyl dehydratase (PDT) remains to be elucidated although the catalytic activity was observed in extracts from Petunia petals [PMID 24270997].

Reaction steps:
1. H+ + prephenate => 3-phenyl-2-oxopropanoate + H2O + CO2 (EC 4.2.1.51; PREPHENATEDEHYDRAT-RXN)
   enzyme: prephenate dehydratase, encoded by Prupe.6G092500, Prupe.4G019500
2. L-phenylalanine + 2-oxoglutarate <=> 3-phenyl-2-oxopropanoate + L-glutamate (EC 2.6.1.57; PHEAMINOTRANS-RXN)
   enzyme: aromatic-amino-acid transaminase, encoded by Prupe.6G202600, Prupe.4G086900, Prupe.4G086700, Prupe.4G087100
   follows step 3
3. L-tyrosine + 3-phenyl-2-oxopropanoate <=> 3-(4-hydroxyphenyl)pyruvate + L-phenylalanine (EC 2.6.1.57; RXN-15200)
   enzyme: x aminotransferase, encoded by Prupe.4G174400
   follows step 1
4. 3-(4-hydroxyphenyl)pyruvate + dioxygen => CO2 + homogentisate (EC 1.13.11.27; 4-HYDROXYPHENYLPYRUVATE-DIOXYGENASE-RXN)
   enzyme: 4-hydroxyphenylpyruvate dioxygenase, encoded by Prupe.3G177700

Genes (8): Prupe.6G092500, Prupe.4G019500, Prupe.6G202600, Prupe.4G086900, Prupe.4G086700, Prupe.4G087100, Prupe.4G174400, Prupe.3G177700
